Type IX secretion/gliding motility system in Hwangdonia SCSIO 19198

Genome GCF_032814565.1 (Bacteroidota); 16 of 17 orthologous groups present.

- PorK, Type IX secretion system/gliding motility periplasmic component PorK/GldK, forms PorK-PorN ring (COG6063): RNZ46_RS02820 (WP_316983877.1, 452 aa)
- PorL, Type IX secretion system/gliding motility motor stator component PorL/GldL (COG6064): RNZ46_RS02815 (WP_316983876.1, 211 aa)
- PorM, Type IX secretion system/gliding motility motor rotor component PorM/GldM (COG6065): RNZ46_RS02810 (WP_316983875.1, 520 aa)
- PorN, Type IX secretion system/gliding motility periplasmic component PorN/GldN, forms PorK-PorN ring (COG6066): RNZ46_RS02805 (WP_316983874.1, 296 aa)
- PorP, Outer membrane porin, includes type IX secretion system component PorP/SprF (COG6067): RNZ46_RS08900 (WP_316981861.1, 334 aa), RNZ46_RS11265 (WP_316982296.1, 309 aa), RNZ46_RS13775 (WP_316982745.1, 309 aa), RNZ46_RS14680 (WP_316982922.1, 788 aa), RNZ46_RS14690 (WP_316982924.1, 332 aa)
- PorQ, Type IX secretion system outer membrane component PorQ (COG6068): RNZ46_RS15770 (WP_316983132.1, 339 aa)
- PorT, Type IX secretion system outer membrane porin PorT/SprT, contains beta-barrel domain (COG6069): RNZ46_RS00070 (WP_316983360.1, 185 aa), RNZ46_RS00910 (WP_316983511.1, 198 aa), RNZ46_RS01850 (WP_316983692.1, 188 aa), RNZ46_RS06035 (WP_316984480.1, 422 aa), RNZ46_RS08535 (WP_316981794.1, 230 aa), RNZ46_RS09940 (WP_316982052.1, 243 aa), RNZ46_RS13180 (WP_311942731.1, 197 aa), RNZ46_RS13805 (WP_316982751.1, 196 aa), RNZ46_RS15515 (WP_316983082.1, 193 aa)
- PorV, Type IX secretion system outer membrane component PorV/LptO (COG6071): RNZ46_RS03970 (WP_316984081.1, 403 aa)
- PorW, Type IX secretion system component PorW/SprE, contains TPR repeats (COG6072): RNZ46_RS07310 (WP_316984724.1, 852 aa)
- Plug, Type IX secretion system periplasmic plug component (COG6074): RNZ46_RS10035 (WP_316982071.1, 420 aa)
- PorX, Response regulator PorX of type IX secretion system, combines REC and PglZ domains (COG6076): RNZ46_RS15220 (WP_316983025.1, 517 aa)
- SprA, Type IX secretion system outer membrane translocon component Sov/SprA (COG6073): RNZ46_RS08760 (WP_316981835.1, 2405 aa)
- SprB, Cell surface protein, contains SprB repeat of type IX secretion system (COG6075): RNZ46_RS14685 (WP_316982923.1, 3231 aa)
- CTD-A, Type IX system secreted protein, contains C-terminal sorting domain type A (COG6083): RNZ46_RS00015 (WP_316983349.1, 470 aa), RNZ46_RS00205 (WP_316983385.1, 320 aa), RNZ46_RS00570 (WP_316983452.1, 371 aa), RNZ46_RS00725 (WP_316983482.1, 282 aa), RNZ46_RS00755 (WP_316983488.1, 152 aa), RNZ46_RS01290 (WP_316983585.1, 196 aa), RNZ46_RS01795 (WP_316983681.1, 544 aa), RNZ46_RS02185 (WP_316983755.1, 333 aa), RNZ46_RS02475 (WP_316983810.1, 1343 aa), RNZ46_RS02935 (WP_316983899.1, 603 aa), RNZ46_RS03225 (WP_316983951.1, 190 aa), RNZ46_RS03375 (WP_316983979.1, 359 aa), RNZ46_RS03975 (WP_316984082.1, 1293 aa), RNZ46_RS04170 (WP_316984118.1, 292 aa), RNZ46_RS05040 (WP_316984288.1, 349 aa), RNZ46_RS05500 (WP_316984376.1, 1424 aa), RNZ46_RS05805 (WP_316984436.1, 625 aa), RNZ46_RS05810 (WP_316984437.1, 592 aa), RNZ46_RS06410 (WP_316984554.1, 814 aa), RNZ46_RS07415 (WP_316984744.1, 1603 aa), RNZ46_RS07475 (WP_316984756.1, 1021 aa), RNZ46_RS07750 (WP_316984808.1, 113 aa), RNZ46_RS07755 (WP_316984809.1, 318 aa), RNZ46_RS07890 (WP_316984836.1, 943 aa), RNZ46_RS08685 (WP_316981821.1, 228 aa), RNZ46_RS09165 (WP_316981910.1, 922 aa), RNZ46_RS09825 (WP_316982029.1, 463 aa), RNZ46_RS09985 (WP_316982061.1, 1636 aa), RNZ46_RS11040 (WP_316982259.1, 640 aa), RNZ46_RS11045 (WP_316982260.1, 319 aa), RNZ46_RS11435 (WP_316982329.1, 616 aa), RNZ46_RS11655 (WP_316982370.1, 1716 aa), RNZ46_RS11660 (WP_316982371.1, 1400 aa), RNZ46_RS11665 (WP_316982372.1, 1920 aa), RNZ46_RS11670 (WP_316982373.1, 1524 aa), RNZ46_RS12440 (WP_316982488.1, 512 aa), RNZ46_RS12445 (WP_316982489.1, 521 aa), RNZ46_RS12775 (WP_316982554.1, 924 aa), RNZ46_RS12780 (WP_316982555.1, 851 aa), RNZ46_RS12825 (WP_316982564.1, 490 aa), RNZ46_RS13760 (WP_316982742.1, 346 aa), RNZ46_RS15055 (WP_316982992.1, 533 aa), RNZ46_RS15360 (WP_316983053.1, 865 aa), RNZ46_RS15760 (WP_316983130.1, 923 aa), RNZ46_RS16510 (WP_316983275.1, 1326 aa), RNZ46_RS16660 (WP_316983302.1, 253 aa)
- CTD-B, Type IX system secreted protein, contains C-terminal sorting domain type B (COG6085): RNZ46_RS01385 (WP_316983604.1, 902 aa), RNZ46_RS01390 (WP_316983605.1, 815 aa), RNZ46_RS01395 (WP_316983606.1, 1628 aa), RNZ46_RS01405 (WP_316983608.1, 1189 aa), RNZ46_RS03110 (WP_316983929.1, 795 aa), RNZ46_RS06985 (WP_316984660.1, 489 aa), RNZ46_RS07865 (WP_316984831.1, 611 aa), RNZ46_RS09445 (WP_316981964.1, 915 aa), RNZ46_RS11260 (WP_316982295.1, 1859 aa), RNZ46_RS13780 (WP_316982746.1, 1940 aa), RNZ46_RS14675 (WP_316982921.1, 479 aa), RNZ46_RS14685 (WP_316982923.1, 3231 aa)
- CTD-C, Type IX system secreted protein, contains C-terminal sorting domain type C (COG6086): RNZ46_RS06415 (WP_316984555.1, 635 aa)
Not found in this genome: PorU (COG6070)
